Pathway: T cell receptor signaling pathway - Vulpes vulpes (red fox)
KEGG pathway vvp04660
Organism: Vulpes vulpes (red fox) (Eukaryotes > Animals > Mammals > Carnivora)
Derived from the reference map by orthology, which does not show that the pathway is active here.
Class: Organismal Systems > Immune system

Interactions and regulation (reference wiring, genes placed by orthology):
- PTPRC activates LCK and FYN by dephosphorylation.
- FYN activates LCK and ZAP70 by phosphorylation.
- LCK activates ZAP70 by phosphorylation.
- ZAP70 binds CD247 and DLG1.
- ZAP70 activates MAPK14 group (MAPK14, MAPK13, MAPK12, MAPK11), LAT and LCP2 by phosphorylation.
- CD247 binds FYN (phosphorylation).
- DLG1 binds MAPK14 group.
- MAPK14 group indirectly activates NFATC2/NFATC1/NFATC3.
- NFATC2/NFATC1/NFATC3 induces expression of IL2, IL4, IL5, IL10, IFNG, CSF2, TNF and CDK4.
- LAT binds GRAP2.
- GRAP2 binds LCP2.
- CD4/CD8A/CD8B binds LCK.
- CD3E binds FYN (phosphorylation).
- CBLB inhibits LCK and FYN by ubiquitination.
- CBLB inhibits ZAP70 by ubiquitination.
- NCK1/NCK2 binds LCP2.
- NCK1/NCK2 activates PAK1 group (PAK1, PAK2, PAK3, PAK4, PAK5, PAK6) by phosphorylation.
- GRB2 binds LAT.
- GRB2 activates SOS2/SOS1.
- SOS2/SOS1 activates RASGRP1.
- RASGRP1 activates HRAS/KRAS/NRAS.
- HRAS/KRAS/NRAS acts indirectly on FOS/JUN.
- HRAS/KRAS/NRAS activates RAF1.
- RAF1 activates MAP2K2 by phosphorylation.
- MAP2K2 activates MAPK1/MAPK3 by phosphorylation.
- MAPK1/MAPK3 activates FOS/JUN by phosphorylation.
- FOS/JUN induces expression of IL2, IL4, IL5, IL10, IFNG, CSF2, TNF and CDK4.
- ITK/TEC binds LCP2.
- ITK/TEC activates VAV2/VAV1/VAV3 and PLCG1 by phosphorylation.
- VAV2/VAV1/VAV3 binds LCP2.
- VAV2/VAV1/VAV3 activates CDC42/RHOA.
- PLCG1 binds LCP2 and LAT.
- PLCG1 is linked to PRKCQ and RASGRP1 via Diacylglycerol.
- PLCG1 activates D-myo-Inositol 1,4,5-trisphosphate.
- PRKCQ activates MAP3K7.
- PRKCQ activates CARD11 by phosphorylation.
- MAP3K7 activates IKBKB by phosphorylation.
- IKBKB phosphorylates NFKBIB/NFKBIA/NFKBIE.
- NFKBIB/NFKBIA/NFKBIE dissociates from NFKB1/RELA.
- NFKB1/RELA induces expression of IL2, IL4, IL5, IL10, IFNG, CSF2, TNF and CDK4.
- Calcium cation activates PPP3CA group (PPP3CA, PPP3CB, PPP3CC, PPP3R2, PPP3R1).
- PPP3CA group activates NFATC2/NFATC1/NFATC3 by dephosphorylation.
- PTPN6/PTPN11/112926139 [PTPN11] binds PDCD1 and CTLA4.
- PTPN6/PTPN11/112926139 [PTPN11] inhibits ZAP70, CD247 and PIK3CD group (PIK3CD, PIK3CA, PIK3CB, PIK3R2, PIK3R3, PIK3R1) by dephosphorylation.
- PDCD1 activates PPP2CB group (PPP2CB, PPP2CA, PPP2R1B, PPP2R1A, PPP2R2C, PPP2R2A, PPP2R2D, PPP2R2B, PPP2R3B, PPP2R3A, PPP2R3C, PPP2R5D, PPP2R5E, PPP2R5A, PPP2R5B, PPP2R5C).
- PPP2CB group inhibits AKT3/AKT2/AKT1 by dephosphorylation.
- AKT3/AKT2/AKT1 inhibits GSK3B by phosphorylation.
- AKT3/AKT2/AKT1 activates MAP3K8 by phosphorylation.
- MAP3K8 activates MAP3K14 by phosphorylation.
- MAP3K14 activates the complex of IKBKB + IKBKG + CHUK by phosphorylation.
- GSK3B inhibits NFATC2/NFATC1/NFATC3 by phosphorylation.
- PIK3CD group is linked to AKT3/AKT2/AKT1 via Phosphatidylinositol-3,4,5-trisphosphate.
- PIK3CD group is linked to PDPK1 (relation type not given).
- PDPK1 activates AKT3/AKT2/AKT1 by phosphorylation.
- BCL10 binds MAP3K7.
- The complex of MALT1 + BCL10 + CARD11 activates IKBKG by ubiquitination.
- MAP2K7 activates MAP3K7 and MAPK9/MAPK8/MAPK10 by phosphorylation.
- MAPK9/MAPK8/MAPK10 activates FOS/JUN by phosphorylation.
- ICOS activates CD40LG and PIK3CD group.
- CD28 activates GRB2 and PIK3CD group.

Genes:
- PIK3CD (112924665): phosphatidylinositol 4,5-bisphosphate 3-kinase catalytic subunit delta isoform [K00922; EC 2.7.1.153]
- PIK3CA (112926217): phosphatidylinositol 4,5-bisphosphate 3-kinase catalytic subunit alpha isoform [K00922; EC 2.7.1.153]
- PIK3CB (112934961): phosphatidylinositol 4,5-bisphosphate 3-kinase catalytic subunit beta isoform [K00922; EC 2.7.1.153]
- PLCG1 (112928123): 1-phosphatidylinositol 4,5-bisphosphate phosphodiesterase gamma-1 isoform X1 [K01116; EC 3.1.4.11]
- CDK4 (112922331): cyclin-dependent kinase 4 [K02089; EC 2.7.11.22]
- NFKB1 (112908352): nuclear factor NF-kappa-B p105 subunit isoform X1 [K02580]
- NFKBIB (112928403): NF-kappa-B inhibitor beta [K02581]
- PIK3R2 (112913170): phosphatidylinositol 3-kinase regulatory subunit beta [K02649]
- PIK3R3 (112914774): phosphatidylinositol 3-kinase regulatory subunit gamma isoform X1 [K02649]
- PIK3R1 (112935820): phosphatidylinositol 3-kinase regulatory subunit alpha isoform X1 [K02649]
- HRAS (112914428): GTPase HRas isoform X1 [K02833]
- GSK3B (112913469): glycogen synthase kinase-3 beta isoform X1 [K03083; EC 2.7.11.26]
- SOS2 (112921310): son of sevenless homolog 2 [K03099]
- SOS1 (112935267): son of sevenless homolog 1 isoform X1 [K03099]
- TNF (112913803): tumor necrosis factor [K03156]
- CD40LG (112911361): CD40 ligand [K03161]
- PPP2R1B (112925972): serine/threonine-protein phosphatase 2A 65 kDa regulatory subunit A beta isoform isoform X1 [K03456]
- PPP2R1A (112931417): serine/threonine-protein phosphatase 2A 65 kDa regulatory subunit A alpha isoform [K03456]
- PPP3CA (112908364): serine/threonine-protein phosphatase 2B catalytic subunit alpha isoform isoform X1 [K04348; EC 3.1.3.16]
- PPP3CB (112924308): serine/threonine-protein phosphatase 2B catalytic subunit beta isoform isoform X1 [K04348; EC 3.1.3.16]
- PPP3CC (112926818): serine/threonine-protein phosphatase 2B catalytic subunit gamma isoform isoform X1 [K04348; EC 3.1.3.16]
- RASGRP1 (112919851): RAS guanyl-releasing protein 1 [K04350]
- PPP2R2C (112920859): protein phosphatase 2, regulatory subunit B, gamma isoform X1 [K04354]
- PPP2R2A (112926797): serine/threonine-protein phosphatase 2A 55 kDa regulatory subunit B alpha isoform isoform X1 [K04354]
- PPP2R2D (112928797): serine/threonine-protein phosphatase 2A 55 kDa regulatory subunit B delta isoform isoform X1 [K04354]
- PPP2R2B (112934990): serine/threonine-protein phosphatase 2A 55 kDa regulatory subunit B beta isoform isoform X1 [K04354]
- GRB2 (112920790): growth factor receptor-bound protein 2 [K04364]
- RAF1 (112933694): RAF proto-oncogene serine/threonine-protein kinase isoform X1 [K04366; EC 2.7.11.1]
- MAP2K2 (112935545): dual specificity mitogen-activated protein kinase kinase 2 [K04369; EC 2.7.12.2]
- MAPK1 (112907501): mitogen-activated protein kinase 1 [K04371; EC 2.7.11.24]
- MAPK3 (112929340): mitogen-activated protein kinase 3 [K04371; EC 2.7.11.24]
- FOS (112927292): proto-oncogene c-Fos [K04379]
- PPP2CB (112916103): serine/threonine-protein phosphatase 2A catalytic subunit beta isoform [K04382; EC 3.1.3.16]
- PPP2CA (112917055): serine/threonine-protein phosphatase 2A catalytic subunit alpha isoform [K04382; EC 3.1.3.16]
- CDC42 (112929847): cell division control protein 42 homolog isoform X1 [K04393]
- PAK1 (112928622): serine/threonine-protein kinase PAK 1 [K04409; EC 2.7.11.1]
- PAK2 (112913537): serine/threonine-protein kinase PAK 2 [K04410; EC 2.7.11.1]
- MAP3K8 (112921580): mitogen-activated protein kinase kinase kinase 8 [K04415; EC 2.7.11.25]
- MAP3K7 (112923157): mitogen-activated protein kinase kinase kinase 7 isoform X1 [K04427; EC 2.7.11.25]
- MAP2K7 (112909663): dual specificity mitogen-activated protein kinase kinase 7 isoform X1 [K04431; EC 2.7.12.2]
- MAPK9 (112911881): mitogen-activated protein kinase 9 isoform X1 [K04440; EC 2.7.11.24]
- MAPK8 (112913098): mitogen-activated protein kinase 8 isoform X1 [K04440; EC 2.7.11.24]
- MAPK10 (112919676): mitogen-activated protein kinase 10 isoform X1 [K04440; EC 2.7.11.24]
- MAPK14 (112913931): mitogen-activated protein kinase 14 isoform X1 [K04441; EC 2.7.11.24]
- MAPK13 (112913932): mitogen-activated protein kinase 13 isoform X1 [K04441; EC 2.7.11.24]
- MAPK12 (112935862): mitogen-activated protein kinase 12 [K04441; EC 2.7.11.24]
- MAPK11 (112935863): mitogen-activated protein kinase 11 [K04441; EC 2.7.11.24]
- NFATC1 (112919341): nuclear factor of activated T-cells, cytoplasmic 1 isoform X1 [K04446]
- JUN (112926091): LOW QUALITY PROTEIN: transcription factor AP-1 [K04448]
- AKT3 (112923528): RAC-gamma serine/threonine-protein kinase isoform X1 [K04456; EC 2.7.11.1]
- AKT2 (112928376): RAC-beta serine/threonine-protein kinase [K04456; EC 2.7.11.1]
- AKT1 (112930303): RAC-alpha serine/threonine-protein kinase isoform X1 [K04456; EC 2.7.11.1]
- MAP3K14 (112910639): mitogen-activated protein kinase kinase kinase 14 [K04466; EC 2.7.11.25]
- CHUK (112914804): inhibitor of nuclear factor kappa-B kinase subunit alpha isoform X1 [K04467; EC 2.7.11.10]
- RHOA (112911519): transforming protein RhoA [K04513]
- IFNG (112922237): interferon gamma [K04687]
- NFKBIA (112935347): NF-kappa-B inhibitor alpha [K04734]
- RELA (112924254): transcription factor p65 isoform X1 [K04735]
- CSF2 (112917041): granulocyte-macrophage colony-stimulating factor [K05427]
- IL5 (112917083): interleukin 5 [K05428]
- IL2 (112933619): interleukin-2 [K05429]
- IL4 (112917033): interleukin 4 [K05430]
- IL10 (112910982): interleukin-10 [K05443]
- PTPN6 (112917324): tyrosine-protein phosphatase non-receptor type 6 isoform X1 [K05697; EC 3.1.3.48]
- FYN (112925186): tyrosine-protein kinase Fyn [K05703; EC 2.7.10.2]
- VAV2 (112906971): guanine nucleotide exchange factor VAV2 isoform X1 [K05730]
- VAV1 (112911843): proto-oncogene vav [K05730]
- VAV3 (112918233): guanine nucleotide exchange factor VAV3 isoform X1 [K05730]
- PAK3 (112932007): serine/threonine-protein kinase PAK 3 isoform X1 [K05733; EC 2.7.11.1]
- PAK4 (112928399): serine/threonine-protein kinase PAK 4 isoform X1 [K05734; EC 2.7.11.1]
- PAK6 (112919938): serine/threonine-protein kinase PAK 6 [K05735; EC 2.7.11.1]
- PAK5 (112930051): serine/threonine-protein kinase PAK 5 [K05736; EC 2.7.11.1]
- LCK (112931744): tyrosine-protein kinase Lck [K05856; EC 2.7.10.2]
- NFKBIE (112914035): NF-kappa-B inhibitor epsilon [K05872]
- PPP3R2 (112930770): calcineurin subunit B type 2 [K06268]
- PPP3R1 (112934379): calcineurin subunit B type 1 [K06268]
- PDPK1 (112909152): 3-phosphoinositide-dependent protein kinase 1 isoform X1 [K06276; EC 2.7.11.1]
- CD3D (112920226): T-cell surface glycoprotein CD3 delta chain isoform X1 [K06450]
- CD3E (112920227): T-cell surface glycoprotein CD3 epsilon chain [K06451]
- CD3G (112920225): T-cell surface glycoprotein CD3 gamma chain [K06452]
- CD247 (112923417): T-cell surface glycoprotein CD3 zeta chain [K06453]
- CD4 (112917336): T-cell surface glycoprotein CD4 [K06454]
- CD8A (112916808): T-cell surface glycoprotein CD8 alpha chain isoform X1 [K06458]
- CD8B (112916657): T-cell surface glycoprotein CD8 beta chain [K06459]
- CD28 (112922794): T-cell-specific surface glycoprotein CD28 [K06470]
- PTPRC (112934525): receptor-type tyrosine-protein phosphatase C isoform X1 [K06478; EC 3.1.3.48]
- CTLA4 (112922826): cytotoxic T-lymphocyte protein 4 isoform X1 [K06538]
- ICOS (112922847): inducible T-cell costimulator [K06713]
- PDCD1 (112911230): programmed cell death protein 1 [K06744]
- IKBKB (112916156): inhibitor of nuclear factor kappa-B kinase subunit beta isoform X1 [K07209; EC 2.7.11.10]
- IKBKG (112911512): NF-kappa-B essential modulator isoform X1 [K07210]
- 112926139: tyrosine-protein phosphatase non-receptor type 11-like [K07293; EC 3.1.3.48]
- PTPN11 (112935165): tyrosine-protein phosphatase non-receptor type 11 isoform X1 [K07293; EC 3.1.3.48]
- ZAP70 (112915328): tyrosine-protein kinase ZAP-70 [K07360; EC 2.7.10.2]
- LCP2 (112926290): lymphocyte cytosolic protein 2 [K07361]
- LAT (112929337): linker for activation of T-cells family member 1 [K07362]
- ITK (112928658): tyrosine-protein kinase ITK/TSK [K07363; EC 2.7.10.2]
- TEC (112933368): tyrosine-protein kinase Tec [K07364; EC 2.7.10.2]
- NCK1 (112932505): NCK adaptor protein 1 [K07365]
- GRAP2 (112934064): GRB2-related adaptor protein 2 [K07366]
- CARD11 (112929313): caspase recruitment domain-containing protein 11 [K07367]
- BCL10 (112924490): B-cell lymphoma/leukemia 10 [K07368]
- MALT1 (112919190): mucosa-associated lymphoid tissue lymphoma translocation protein 1 [K07369; EC 3.4.22.-]
- KRAS (112917213): GTPase KRas isoform X1 [K07827]
- NRAS (112916766): GTPase NRas [K07828]
- PPP2R3B (112908961): serine/threonine-protein phosphatase 2A regulatory subunit B'' subunit beta isoform X1 [K11583]
- PPP2R3A (112932510): serine/threonine-protein phosphatase 2A regulatory subunit B'' subunit alpha [K11583]
- PPP2R3C (112935323): serine/threonine-protein phosphatase 2A regulatory subunit B'' subunit gamma isoform X1 [K11583]
- PPP2R5D (112913999): serine/threonine-protein phosphatase 2A 56 kDa regulatory subunit delta isoform [K11584]
- PPP2R5E (112921351): serine/threonine-protein phosphatase 2A 56 kDa regulatory subunit epsilon isoform isoform X1 [K11584]
- PPP2R5A (112921765): serine/threonine-protein phosphatase 2A 56 kDa regulatory subunit alpha isoform [K11584]
- PPP2R5B (112924290): serine/threonine-protein phosphatase 2A 56 kDa regulatory subunit beta isoform isoform X1 [K11584]
- PPP2R5C (112930274): serine/threonine-protein phosphatase 2A 56 kDa regulatory subunit gamma isoform isoform X1 [K11584]
- DLG1 (112913543): disks large homolog 1 isoform X1 [K12076]
- NFATC2 (112931886): LOW QUALITY PROTEIN: nuclear factor of activated T-cells, cytoplasmic 2 [K17332]
- NFATC3 (112929448): nuclear factor of activated T-cells, cytoplasmic 3 isoform X1 [K17333]
- PRKCQ (112933595): protein kinase C theta type [K18052; EC 2.7.11.13]
- NCK2 (112915128): NCK adaptor protein 2 [K19862]
- CBLB (112913407): E3 ubiquitin-protein ligase CBL-B isoform X1 [K22517; EC 2.3.2.27]
